One subsystem of EMBL GEMs Planomicrobium flavidum S5 TSA 19, a genome-scale metabolic model of Planomicrobium flavidum S5 TSA 19: 6 reactions and 6 genes.
The model file names no subsystems; reactions are grouped by the subsystem or pathway that their identifiers have in BiGG, VMH, KEGG or MetaCyc, so a group may be only a fragment of its pathway.

- Acetate + ATP ⇌ Acetyl phosphate + ADP in the cytosol. Acetate kinase (EC 2.7.2.15), encoded by WP_088006641.1.
- Acetyl-CoA + Phosphate ⇌ Acetyl phosphate + Coenzyme A in the cytosol. Phosphotransacetylase (EC 2.3.1.8), encoded by WP_088007656.1.
- Acetate + ATP + Coenzyme A → Acetyl-CoA + AMP + Diphosphate in the cytosol. Acetyl-CoA synthetase (EC 6.2.1.1), encoded by WP_088005579.1 or (WP_088005579.1 and WP_088006647.1).
- Ethanol + Nicotinamide adenine dinucleotide ⇌ Acetaldehyde + H+ + Nicotinamide adenine dinucleotide - reduced in the cytosol. Alcohol dehydrogenase (ethanol) (EC 1.1.1.71), encoded by WP_088007351.1.
- Reduced glutathione + D-Lactaldehyde + Nicotinamide adenine dinucleotide ⇌ H+ + (R)-S-Lactoylglutathione + Nicotinamide adenine dinucleotide - reduced in the cytosol. D-Lactaldehyde NAD+ oxidoreductase (glutathione-formylating), no gene assigned.
- H+ + Oxaloacetate → CO2 + Pyruvate in the cytosol. Oxaloacetate decarboxylase (EC 4.1.1.3), encoded by WP_088005780.1.

Genes: WP_088006641.1, WP_088005579.1, WP_088006647.1, WP_088007351.1, WP_088005780.1, WP_088007656.1

Subsystem: Pyruvate metabolism